One subsystem of AGORA2 Streptococcus sp 2 1 36FAA, a genome-scale metabolic model of Streptococcus sp 2 1 36FAA, version 2.01: 179 reactions and 16 genes (part 2 of 2).

reaction | equation | compartment | EC | gene rule | PMID
anteisoheptadecanoyl-phosphatidylserine decarboxylase | H+ + Phosphatidylserine (14-methyl-hexadecanoyl, anteiso-C17) → CO2 + Phosphatidylethanolamine (14-methyl-hexadecanoyl, anteiso-C17) | cytosol | 4.1.1.65 | 469609.3.peg.876 | -
isotetradecanoyl-glycerol-3-phosphate O-acyltransferase | Glycerol 3-phosphate + H+ + fa1coa,Iso-C14:0 CoA Isotetradecanoyl-CoA → 1-isotetradecanoyl-sn-glycerol 3-phosphate (12-methyl-tridecanoyl, iso-C14) + CoA | cytosol | 2.3.1.15 | 469609.3.peg.46 | -
isotetradecanoyl-1-acylglycerol-3-phosphate O-acyltransferase | 1-isotetradecanoyl-sn-glycerol 3-phosphate (12-methyl-tridecanoyl, iso-C14) + fa1coa,Iso-C14:0 CoA Isotetradecanoyl-CoA → CoA + H+ + 1,2-diisotetradecanoyl-sn-glycerol 3-phosphate (12-methyl-tridecanoyl, iso-C14) | cytosol | 2.3.1.51 | 469609.3.peg.1555 | -
isotetradecanoyl-phosphatidate cytidylyltransferase | CTP + H+ + 1,2-diisotetradecanoyl-sn-glycerol 3-phosphate (12-methyl-tridecanoyl, iso-C14) → CDP-1,2-diisotetradecanoylglycerol (12-methyl-tridecanoyl, iso-C14) + Diphosphate | cytosol | 2.7.7.41 | 469609.3.peg.1875 | -
isotetradecanoyl-CDPdiacylglycerolsn-glycerol-3-phosphate 3-phosphatidyltransferase | CDP-1,2-diisotetradecanoylglycerol (12-methyl-tridecanoyl, iso-C14) + Glycerol 3-phosphate → CMP + H+ + Phosphatidylglycerophosphate (12-methyltridecanoyl, iso-C14) | cytosol | 2.7.8.5 | 469609.3.peg.30 | -
isotetradecanoyl-Phosphatidylglycerophosphate phosphohydrolase | H2O + Phosphatidylglycerophosphate (12-methyltridecanoyl, iso-C14) → Phosphatidylglycerol (12-methyltridecanoyl, iso-C14) + phosphate | cytosol | 3.1.3.27 | 469609.3.peg.1508 | -
isotetradecanoyl-CDPdiacylglycerol-serine O-phosphatidyltransferase | CDP-1,2-diisotetradecanoylglycerol (12-methyl-tridecanoyl, iso-C14) + L-serine → CMP + H+ + Phosphatidylserine (12-methyl-tridecanoyl, iso-C14) | cytosol | 2.7.8.8 | 469609.3.peg.877 | -
isotetradecanoyl-phosphatidylserine decarboxylase | H+ + Phosphatidylserine (12-methyl-tridecanoyl, iso-C14) → CO2 + Phosphatidylethanolamine (12-methyl-tridecanoyl, iso-C14) | cytosol | 4.1.1.65 | 469609.3.peg.876 | -
isopentadecanoyl-glycerol-3-phosphate O-acyltransferase | Glycerol 3-phosphate + H+ + fa3coa,Iso-C15:0 CoA Isopentadecanoyl-CoA → 1-isopentadecanoyl-sn-glycerol 3-phosphate (13-methyl-tetradecanoyl, iso-C15) + CoA | cytosol | 2.3.1.15 | 469609.3.peg.46 | -
isopentadecanoyl-1-acylglycerol-3-phosphate O-acyltransferase | 1-isopentadecanoyl-sn-glycerol 3-phosphate (13-methyl-tetradecanoyl, iso-C15) + fa3coa,Iso-C15:0 CoA Isopentadecanoyl-CoA → CoA + H+ + 1,2-diisopentadecanoyl-sn-glycerol 3-phosphate (13-methyl-tetradecanoyl, iso-C15) | cytosol | 2.3.1.51 | 469609.3.peg.1555 | -
isopentadecanoyl-phosphatidate cytidylyltransferase | CTP + H+ + 1,2-diisopentadecanoyl-sn-glycerol 3-phosphate (13-methyl-tetradecanoyl, iso-C15) → CDP-1,2-diisopentadecanoylglycerol (13-methyl-tetradecanoyl, iso-C15) + Diphosphate | cytosol | 2.7.7.41 | 469609.3.peg.1875 | -
isopentadecanoyl-CDPdiacylglycerolsn-glycerol-3-phosphate 3-phosphatidyltransferase | CDP-1,2-diisopentadecanoylglycerol (13-methyl-tetradecanoyl, iso-C15) + Glycerol 3-phosphate → CMP + H+ + Phosphatidylglycerophosphate (13-methyltetradecanoyl, iso-C15) | cytosol | 2.7.8.5 | 469609.3.peg.30 | -
isopentadecanoyl-Phosphatidylglycerophosphate phosphohydrolase | H2O + Phosphatidylglycerophosphate (13-methyltetradecanoyl, iso-C15) → Phosphatidylglycerol (13-methyltetradecanoyl, iso-C15) + phosphate | cytosol | 3.1.3.27 | 469609.3.peg.1508 | -
isopentadecanoyl-CDPdiacylglycerol-serine O-phosphatidyltransferase | CDP-1,2-diisopentadecanoylglycerol (13-methyl-tetradecanoyl, iso-C15) + L-serine → CMP + H+ + Phosphatidylserine (13-methyl-tetradecanoyl, iso-C15) | cytosol | 2.7.8.8 | 469609.3.peg.877 | -
isopentadecanoyl-phosphatidylserine decarboxylase | H+ + Phosphatidylserine (13-methyl-tetradecanoyl, iso-C15) → CO2 + Phosphatidylethanolamine (13-methyl-tetradecanoyl, iso-C15) | cytosol | 4.1.1.65 | 469609.3.peg.876 | -
isohexadecanoyl-glycerol-3-phosphate O-acyltransferase | Glycerol 3-phosphate + H+ + fa6coa,Iso-C16:0 CoA Isohexadecanoyl-CoA → 1-isohexadecanoyl-sn-glycerol 3-phosphate (14-methyl-pentadecanoyl, iso-C16) + CoA | cytosol | 2.3.1.15 | 469609.3.peg.46 | -
isohexadecanoyl-1-acylglycerol-3-phosphate O-acyltransferase | 1-isohexadecanoyl-sn-glycerol 3-phosphate (14-methyl-pentadecanoyl, iso-C16) + fa6coa,Iso-C16:0 CoA Isohexadecanoyl-CoA → CoA + H+ + 1,2-diisohexadecanoyl-sn-glycerol 3-phosphate (14-methyl-pentadecanoyl, iso-C16) | cytosol | 2.3.1.51 | 469609.3.peg.1555 | -
isohexadecanoyl-phosphatidate cytidylyltransferase | CTP + H+ + 1,2-diisohexadecanoyl-sn-glycerol 3-phosphate (14-methyl-pentadecanoyl, iso-C16) → CDP-1,2-diisohexadecanoylglycerol (14-methyl-pentadecanoyl, iso-C16) + Diphosphate | cytosol | 2.7.7.41 | 469609.3.peg.1875 | -
isohexadecanoyl-CDPdiacylglycerolsn-glycerol-3-phosphate 3-phosphatidyltransferase | CDP-1,2-diisohexadecanoylglycerol (14-methyl-pentadecanoyl, iso-C16) + Glycerol 3-phosphate → CMP + H+ + Phosphatidylglycerophosphate (14-methylpentadecanoyl, iso-C16) | cytosol | 2.7.8.5 | 469609.3.peg.30 | -
isohexadecanoyl-Phosphatidylglycerophosphate phosphohydrolase | H2O + Phosphatidylglycerophosphate (14-methylpentadecanoyl, iso-C16) → Phosphatidylglycerol (14-methylpentadecanoyl, iso-C16) + phosphate | cytosol | 3.1.3.27 | 469609.3.peg.1508 | -
isohexadecanoyl-CDPdiacylglycerol-serine O-phosphatidyltransferase | CDP-1,2-diisohexadecanoylglycerol (14-methyl-pentadecanoyl, iso-C16) + L-serine → CMP + H+ + Phosphatidylserine (14-methyl-pentadecanoyl, iso-C16) | cytosol | 2.7.8.8 | 469609.3.peg.877 | -
isohexadecanoyl-phosphatidylserine decarboxylase | H+ + Phosphatidylserine (14-methyl-pentadecanoyl, iso-C16) → CO2 + Phosphatidylethanolamine (14-methyl-pentadecanoyl, iso-C16) | cytosol | 4.1.1.65 | 469609.3.peg.876 | -
isoheptadecanoyl-glycerol-3-phosphate O-acyltransferase | Glycerol 3-phosphate + fa11coa, Iso-C17:0 CoA Isoheptadecanoyl-CoA → 1-isoheptadecanoyl-sn-glycerol 3-phosphate (15-methyl-hexadecanoyl, iso-C17) + CoA | cytosol | 2.3.1.15 | 469609.3.peg.46 | -
isoheptadecanoyl-1-acylglycerol-3-phosphate O-acyltransferase | 1-isoheptadecanoyl-sn-glycerol 3-phosphate (15-methyl-hexadecanoyl, iso-C17) + fa11coa, Iso-C17:0 CoA Isoheptadecanoyl-CoA → CoA + 1,2-diisoheptadecanoyl-sn-glycerol 3-phosphate (15-methyl-hexadecanoyl, iso-C17) | cytosol | 2.3.1.51 | 469609.3.peg.1555 | -
isoheptadecanoyl-phosphatidate cytidylyltransferase | CTP + H+ + 1,2-diisoheptadecanoyl-sn-glycerol 3-phosphate (15-methyl-hexadecanoyl, iso-C17) → CDP-1,2-diisoheptadecanoylglycerol (15-methyl-hexadecanoyl, iso-C17) + Diphosphate | cytosol | 2.7.7.41 | 469609.3.peg.1875 | -
isoheptadecanoyl-CDPdiacylglycerolsn-glycerol-3-phosphate 3-phosphatidyltransferase | CDP-1,2-diisoheptadecanoylglycerol (15-methyl-hexadecanoyl, iso-C17) + Glycerol 3-phosphate → CMP + H+ + Phosphatidylglycerophosphate (15-methyl-hexadecanoyl, iso-C17) | cytosol | 2.7.8.5 | 469609.3.peg.30 | -
isoheptadecanoyl-Phosphatidylglycerophosphate phosphohydrolase | H2O + Phosphatidylglycerophosphate (15-methyl-hexadecanoyl, iso-C17) → Phosphatidylglycerol (15-methyl-hexadecanoyl, iso-C17) + phosphate | cytosol | 3.1.3.27 | 469609.3.peg.1508 | -
isoheptadecanoyl-CDPdiacylglycerol-serine O-phosphatidyltransferase | CDP-1,2-diisoheptadecanoylglycerol (15-methyl-hexadecanoyl, iso-C17) + L-serine → CMP + H+ + Phosphatidylserine (15-methyl-hexadecanoyl, iso-C17) | cytosol | 2.7.8.8 | 469609.3.peg.877 | -
isoheptadecanoyl-phosphatidylserine decarboxylase | H+ + Phosphatidylserine (15-methyl-hexadecanoyl, iso-C17) → CO2 + Phosphatidylethanolamine (15-methyl-hexadecanoyl, iso-C17) | cytosol | 4.1.1.65 | 469609.3.peg.876 | -
glycerol-3-phosphate cytidylyltransferase | CTP + Glycerol 3-phosphate + H+ → CDPglycerol + Diphosphate | cytosol | 2.7.7.39 | - | -
Glycerol-3-Phosphate Dehydrogenase (NAD) | Glycerol 3-phosphate + NAD+ ⇌ Dihydroxyacetone phosphate + H+ + NADH | cytosol | 1.1.1.94 | 469609.3.peg.176 | -
glycerol-3-phosphate dehydrogenase (NADP) | Glycerol 3-phosphate + NADP+ → Dihydroxyacetone phosphate + H+ + NADPH | cytosol | 1.1.1.94 | 469609.3.peg.176 | -
glycerol 3 phosphate oxidase | Glycerol 3-phosphate + O2 → Dihydroxyacetone phosphate + Hydrogen peroxide | cytosol | 1.1.3.21 | 469609.3.peg.1172 | -
Phosphatidylserine syntase (n-C14:0) | CDP-1,2-ditetradecanoylglycerol + L-serine → CMP + H+ + phosphatidylserine (ditetradecanoyl, n-C14:0) | cytosol | 2.7.8.8 | 469609.3.peg.877 | -
Phosphatidylserine decarboxylase (n-C14:0) | H+ + phosphatidylserine (ditetradecanoyl, n-C14:0) → CO2 + phosphatidylethanolamine (ditetradecanoyl, n-C14:0) | cytosol | 4.1.1.65 | 469609.3.peg.876 | -
apolipoprotein N acyl transferase | Acetyl-CoA + H2O + 2,3,4,5-Tetrahydrodipicolinate ⇌ N Acetyl L 2 amino 6 oxopimelate + CoA | cytosol | 2.3.1.- | 469609.3.44.peg | -
diacylglycerol kinase (n-C12:0) | 1,2-Diacyl-sn-glycerol (didodecanoyl, n-C12:0) + ATP → ADP + H+ + 1,2-didodecanoyl-sn-glycerol 3-phosphate | cytosol | 2.7.1.107 | 469609.3.peg.1092 | -
diacylglycerol kinase (n-C14:0) | 1,2-Diacyl-sn-glycerol (ditetradecanoyl, n-C14:0) + ATP → ADP + H+ + 1,2-ditetradecanoyl-sn-glycerol 3-phosphate | cytosol | 2.7.1.107 | 469609.3.peg.1092 | -
diacylglycerol kinase (n-C14:1) | 1,2-Diacyl-sn-glycerol (ditetradec-7-enoyl, n-C14:1) + ATP → ADP + H+ + 1,2-ditetradec-7-enoyl-sn-glycerol 3-phosphate | cytosol | 2.7.1.107 | 469609.3.peg.1092 | -
diacylglycerol kinase (n-C16:0) | 1,2-Diacyl-sn-glycerol (dihexadecanoyl, n-C16:0) + ATP → ADP + H+ + 1,2-dihexadecanoyl-sn-glycerol 3-phosphate | cytosol | 2.7.1.107 | 469609.3.peg.1092 | -
diacylglycerol kinase (n-C16:1) | 1,2-Diacyl-sn-glycerol (dihexadec-9-enoyl, n-C16:1) + ATP → ADP + H+ + 1,2-dihexadec-9-enoyl-sn-glycerol 3-phosphate | cytosol | 2.7.1.107 | 469609.3.peg.1092 | -
diacylglycerol kinase (n-C18:0) | 1,2-Diacyl-sn-glycerol (dioctadecanoyl, n-C18:0) + ATP → ADP + H+ + 1,2-dioctadecanoyl-sn-glycerol 3-phosphate | cytosol | 2.7.1.107 | 469609.3.peg.1092 | -
diacylglycerol kinase (n-C18:1) | 1,2-Diacyl-sn-glycerol (dioctadec-11-enoyl, n-C18:1) + ATP → ADP + H+ + 1,2-dioctadec-11-enoyl-sn-glycerol 3-phosphate | cytosol | 2.7.1.107 | 469609.3.peg.1092 | -
Glycerophosphodiester Phosphodiesterase (Glycerophosphocholine) | sn-Glycero-3-phosphocholine + H2O → Choline + Glycerol 3-phosphate + H+ | cytosol | 3.1.4.2, 3.1.4.46 | 469609.3.peg.243 | -
anteisoheptadecanoyl-Diacylglycerol kinase | 1,2-Dianteisoheptadecanoyl-sn-glycerol + ATP → ADP + H+ + 1,2-dianteisoheptadecanoyl-sn-glycerol 3-phosphate (14-methyl-hexadecanoyl, anteiso-C17) | cytosol | 2.7.1.107 | 469609.3.peg.1092 | -
anteisopentadecanoyl-Diacylglycerol kinase | 1,2-Dianteisopentadecanoyl-sn-glycerol + ATP → ADP + H+ + 1,2-dianteisopentadecanoyl-sn-glycerol 3-phosphate (12-methyl-tetradecanoyl, anteiso-C15) | cytosol | 2.7.1.107 | 469609.3.peg.1092 | -
isoheptadecanoyl-Diacylglycerol kinase | 1,2-Diisoheptadecanoyl-sn-glycerol + ATP → ADP + H+ + 1,2-diisoheptadecanoyl-sn-glycerol 3-phosphate (15-methyl-hexadecanoyl, iso-C17) | cytosol | 2.7.1.107 | 469609.3.peg.1092 | -
isohexadecanoyl-Diacylglycerol kinase | 1,2-Diisohexadecanoyl-sn-glycerol + ATP → ADP + H+ + 1,2-diisohexadecanoyl-sn-glycerol 3-phosphate (14-methyl-pentadecanoyl, iso-C16) | cytosol | 2.7.1.107 | 469609.3.peg.1092 | -
isopentadecanoyl-Diacylglycerol kinase | 1,2-Diisopentadecanoyl-sn-glycerol + ATP → ADP + H+ + 1,2-diisopentadecanoyl-sn-glycerol 3-phosphate (13-methyl-tetradecanoyl, iso-C15) | cytosol | 2.7.1.107 | 469609.3.peg.1092 | -
isotetradecanoyl-Diacylglycerol kinase | 1,2-Diisotetradecanoyl-sn-glycerol + ATP → ADP + H+ + 1,2-diisotetradecanoyl-sn-glycerol 3-phosphate (12-methyl-tridecanoyl, iso-C14) | cytosol | 2.7.1.107 | 469609.3.peg.1092 | -
Lysophospholipase L1 (2-acylglycerophosphoethanolamine, n-C12:0) | 1-Acyl-sn-glycero-3-phosphoethanolamine (n-C12:0) + H2O → laurate + sn-Glycero-3-phosphoethanolamine + H+ | cytosol | 3.1.1.5 | 469609.3.peg.353 | -
Glycerophosphodiester phosphodiesterase (Glycerophosphoethanolamine) | sn-Glycero-3-phosphoethanolamine + H2O → Ethanolamine + Glycerol 3-phosphate + H+ | cytosol | 3.1.4.46 | 469609.3.peg.243 | -
Lysophospholipase L1 (2-acylglycerophosphoethanolamine, n-C14:0) | 1-Acyl-sn-glycero-3-phosphoethanolamine (n-C14:0) + H2O → sn-Glycero-3-phosphoethanolamine + H+ + tetradecanoate (n-C14:0) | cytosol | 3.1.1.5 | 469609.3.peg.353 | -
Lysophospholipase L1 (2-acylglycerophosphoethanolamine, n-C14:1) | 1-Acyl-sn-glycero-3-phosphoethanolamine (n-C14:1) + H2O → sn-Glycero-3-phosphoethanolamine + H+ + tetradecenoate (n-C14:1) | cytosol | 3.1.1.5 | 469609.3.peg.353 | -
Lysophospholipase L1 (2-acylglycerophosphoethanolamine, n-C16:0) | 1-Acyl-sn-glycero-3-phosphoethanolamine (n-C16:0) + H2O → sn-Glycero-3-phosphoethanolamine + H+ + Hexadecanoate (n-C16:0) | cytosol | 3.1.1.5 | 469609.3.peg.353 | -
Lysophospholipase L1 (2-acylglycerophosphoethanolamine, n-C16:1) | 1-Acyl-sn-glycero-3-phosphoethanolamine (n-C16:1) + H2O → sn-Glycero-3-phosphoethanolamine + H+ + Hexadecenoate (n-C16:1) | cytosol | 3.1.1.5 | 469609.3.peg.353 | -
Lysophospholipase L1 (2-acylglycerophosphoethanolamine, n-C18:0) | 1-Acyl-sn-glycero-3-phosphoethanolamine (n-C18:0) + H2O → sn-Glycero-3-phosphoethanolamine + H+ + octadecanoate (n-C18:0) | cytosol | 3.1.1.5 | 469609.3.peg.353 | -
Lysophospholipase L1 (2-acylglycerophosphoethanolamine, n-C18:1) | 1-Acyl-sn-glycero-3-phosphoethanolamine (n-C18:1) + H2O → sn-Glycero-3-phosphoethanolamine + H+ + octadecenoate (n-C18:1) | cytosol | 3.1.1.5 | 469609.3.peg.353 | -
Lysophospholipase L1 (2-acylglycerophosphoglycerol, n-C12:0) | 1-Acyl-sn-glycero-3-phosphoglycerol (n-C12:0) + H2O → laurate + Glycerophosphoglycerol + H+ | cytosol | 3.1.1.5 | 469609.3.peg.353 | -
Glycerophosphodiester phosphodiesterase (Glycerophosphoglycerol) | Glycerophosphoglycerol + H2O → Glycerol 3-phosphate + Glycerol + H+ | cytosol | 3.1.4.46 | 469609.3.peg.243 | -
Lysophospholipase L1 (2-acylglycerophosphoglycerol, n-C14:0) | 1-Acyl-sn-glycero-3-phosphoglycerol (n-C14:0) + H2O → Glycerophosphoglycerol + H+ + tetradecanoate (n-C14:0) | cytosol | 3.1.1.5 | 469609.3.peg.353 | -
Lysophospholipase L1 (2-acylglycerophosphoglycerol, n-C14:1) | 1-Acyl-sn-glycero-3-phosphoglycerol (n-C14:1) + H2O → Glycerophosphoglycerol + H+ + tetradecenoate (n-C14:1) | cytosol | 3.1.1.5 | 469609.3.peg.353 | -
Lysophospholipase L1 (2-acylglycerophosphoglycerol, n-C16:0) | 1-Acyl-sn-glycero-3-phosphoglycerol (n-C16:0) + H2O → Glycerophosphoglycerol + H+ + Hexadecanoate (n-C16:0) | cytosol | 3.1.1.5 | 469609.3.peg.353 | -
Lysophospholipase L1 (2-acylglycerophosphoglycerol, n-C16:1) | 1-Acyl-sn-glycero-3-phosphoglycerol (n-C16:1) + H2O → Glycerophosphoglycerol + H+ + Hexadecenoate (n-C16:1) | cytosol | 3.1.1.5 | 469609.3.peg.353 | -
Lysophospholipase L1 (2-acylglycerophosphoglycerol, n-C18:0) | 1-Acyl-sn-glycero-3-phosphoglycerol (n-C18:0) + H2O → Glycerophosphoglycerol + H+ + octadecanoate (n-C18:0) | cytosol | 3.1.1.5 | 469609.3.peg.353 | -
Lysophospholipase L1 (2-acylglycerophosphoglycerol, n-C18:1) | 1-Acyl-sn-glycero-3-phosphoglycerol (n-C18:1) + H2O → Glycerophosphoglycerol + H+ + octadecenoate (n-C18:1) | cytosol | 3.1.1.5 | 469609.3.peg.353 | -
Lysophospholipase L2 (2-acylglycerophosphotidate, n-C12:0) | 2-dodecanoyl-sn-glycerol 3-phosphate + H2O → laurate + Glycerol 3-phosphate + 2 H+ | cytosol | 3.1.1.5 | 469609.3.peg.353 | -
Lysophospholipase L2 (2-acylglycerophosphotidate, n-C14:0) | 2-tetradecanoyl-sn-glycerol 3-phosphate + H2O → Glycerol 3-phosphate + 2 H+ + tetradecanoate (n-C14:0) | cytosol | 3.1.1.5 | 469609.3.peg.353 | -
Lysophospholipase L2 (2-acylglycerophosphotidate, n-C14:1) | 2-tetradec-7-enoyl-sn-glycerol 3-phosphate + H2O → Glycerol 3-phosphate + 2 H+ + tetradecenoate (n-C14:1) | cytosol | 3.1.1.5 | 469609.3.peg.353 | -
Lysophospholipase L2 (2-acylglycerophosphotidate, n-C16:0) | 2-hexadecanoyl-sn-glycerol 3-phosphate + H2O → Glycerol 3-phosphate + 2 H+ + Hexadecanoate (n-C16:0) | cytosol | 3.1.1.5 | 469609.3.peg.353 | -
Lysophospholipase L2 (2-acylglycerophosphotidate, n-C16:1) | 2-hexadec-9-enoyl-sn-glycerol 3-phosphate + H2O → Glycerol 3-phosphate + 2 H+ + Hexadecenoate (n-C16:1) | cytosol | 3.1.1.5 | 469609.3.peg.353 | -
Lysophospholipase L2 (2-acylglycerophosphotidate, n-C18:0) | 2-octadecanoyl-sn-glycerol 3-phosphate + H2O → Glycerol 3-phosphate + 2 H+ + octadecanoate (n-C18:0) | cytosol | 3.1.1.5 | 469609.3.peg.353 | -
Lysophospholipase L2 (2-acylglycerophosphotidate, n-C18:1) | 2-octadec-11-enoyl-sn-glycerol 3-phosphate + H2O → Glycerol 3-phosphate + 2 H+ + octadecenoate (n-C18:1) | cytosol | 3.1.1.5 | 469609.3.peg.353 | -
Lysophospholipase L2 (2-acylglycerophosphoethanolamine, n-C12:0) | 2-Acyl-sn-glycero-3-phosphoethanolamine (n-C12:0) + H2O → laurate + sn-Glycero-3-phosphoethanolamine + H+ | cytosol | 3.1.1.5 | 469609.3.peg.353 | -
Lysophospholipase L2 (2-acylglycerophosphoethanolamine, n-C14:0) | 2-Acyl-sn-glycero-3-phosphoethanolamine (n-C14:0) + H2O → sn-Glycero-3-phosphoethanolamine + H+ + tetradecanoate (n-C14:0) | cytosol | 3.1.1.5 | 469609.3.peg.353 | -
Lysophospholipase L2 (2-acylglycerophosphoethanolamine, n-C14:1) | 2-Acyl-sn-glycero-3-phosphoethanolamine (n-C14:1) + H2O → sn-Glycero-3-phosphoethanolamine + H+ + tetradecenoate (n-C14:1) | cytosol | 3.1.1.5 | 469609.3.peg.353 | -
Lysophospholipase L2 (2-acylglycerophosphoethanolamine, n-C16:0) | 2-Acyl-sn-glycero-3-phosphoethanolamine (n-C16:0) + H2O → sn-Glycero-3-phosphoethanolamine + H+ + Hexadecanoate (n-C16:0) | cytosol | 3.1.1.5 | 469609.3.peg.353 | -
Lysophospholipase L2 (2-acylglycerophosphoethanolamine, n-C16:1) | 2-Acyl-sn-glycero-3-phosphoethanolamine (n-C16:1) + H2O → sn-Glycero-3-phosphoethanolamine + H+ + Hexadecenoate (n-C16:1) | cytosol | 3.1.1.5 | 469609.3.peg.353 | -
Lysophospholipase L2 (2-acylglycerophosphoethanolamine, n-C18:0) | 2-Acyl-sn-glycero-3-phosphoethanolamine (n-C18:0) + H2O → sn-Glycero-3-phosphoethanolamine + H+ + octadecanoate (n-C18:0) | cytosol | 3.1.1.5 | 469609.3.peg.353 | -
Lysophospholipase L2 (2-acylglycerophosphoethanolamine, n-C18:1) | 2-Acyl-sn-glycero-3-phosphoethanolamine (n-C18:1) + H2O → sn-Glycero-3-phosphoethanolamine + H+ + octadecenoate (n-C18:1) | cytosol | 3.1.1.5 | 469609.3.peg.353 | -
Lysophospholipase L2 (2-acylglycerophosphoglycerol, n-C12:0) | 2-Acyl-sn-glycero-3-phosphoglycerol (n-C12:0) + H2O → laurate + Glycerophosphoglycerol + H+ | cytosol | 3.1.1.5 | 469609.3.peg.353 | -
Lysophospholipase L2 (2-acylglycerophosphoglycerol, n-C14:0) | 2-Acyl-sn-glycero-3-phosphoglycerol (n-C14:0) + H2O → Glycerophosphoglycerol + H+ + tetradecanoate (n-C14:0) | cytosol | 3.1.1.5 | 469609.3.peg.353 | -
Lysophospholipase L2 (2-acylglycerophosphoglycerol, n-C14:1) | 2-Acyl-sn-glycero-3-phosphoglycerol (n-C14:1) + H2O → Glycerophosphoglycerol + H+ + tetradecenoate (n-C14:1) | cytosol | 3.1.1.5 | 469609.3.peg.353 | -
Lysophospholipase L2 (2-acylglycerophosphoglycerol, n-C16:0) | 2-Acyl-sn-glycero-3-phosphoglycerol (n-C16:0) + H2O → Glycerophosphoglycerol + H+ + Hexadecanoate (n-C16:0) | cytosol | 3.1.1.5 | 469609.3.peg.353 | -
Lysophospholipase L2 (2-acylglycerophosphoglycerol, n-C16:1) | 2-Acyl-sn-glycero-3-phosphoglycerol (n-C16:1) + H2O → Glycerophosphoglycerol + H+ + Hexadecenoate (n-C16:1) | cytosol | 3.1.1.5 | 469609.3.peg.353 | -
Lysophospholipase L2 (2-acylglycerophosphoglycerol, n-C18:0) | 2-Acyl-sn-glycero-3-phosphoglycerol (n-C18:0) + H2O → Glycerophosphoglycerol + H+ + octadecanoate (n-C18:0) | cytosol | 3.1.1.5 | 469609.3.peg.353 | -
Lysophospholipase L2 (2-acylglycerophosphoglycerol, n-C18:1) | 2-Acyl-sn-glycero-3-phosphoglycerol (n-C18:1) + H2O → Glycerophosphoglycerol + H+ + octadecenoate (n-C18:1) | cytosol | 3.1.1.5 | 469609.3.peg.353 | -

Subsystem: Glycerophospholipid metabolism